Organism: Zostera marina
Source: MapMan bin assignment (PLAZA 5.0)

Voltage-gated anion channel (3):
Zosma06g10880, Zosma05g24730, Zosma05g14230

Outer membrane porin (2):
Zosma03g35250 Zosma06g05130

Outer membrane porin (2):
Zosma06g19770, Zosma05g16950

Outer membrane porin (1):
Zosma05g18080

Outer membrane porin (1):
Zosma03g21820

Outer membrane porin (2):
Zosma02g23270, Zosma03g13040

MapMan bin: Solute transport > porins
Identifier: 24.4
Parent bin: Solute transport
Child terms with annotated genes: Solute transport > porins > voltage-gated anion channel (VDAC) (3); Solute transport > porins > outer membrane porin (OEP21) (2); Solute transport > porins > outer membrane porin (OEP23) (2); Solute transport > porins > outer membrane porin (OEP24) (1); Solute transport > porins > outer membrane porin (OEP37) (1); Solute transport > porins > outer membrane porin (OEP40) (2)
